Ligand: S100A9
Organism: Sus scrofa

Receptors in cell-cell communication lists:
- AGER: listed by ConnectomeDB2025; inferred from the human pair; PMID 28504650
- ALCAM: listed by ConnectomeDB2025; inferred from the human pair; PMID 27151304
- BSG: listed by ConnectomeDB2025; inferred from the human pair; PMID 27388991
- CD14: listed by ConnectomeDB2025; inferred from the human pair; PMID 27228163
- CD68: listed by ConnectomeDB2025; inferred from the human pair; PMID 27312849
- CD69: listed by ConnectomeDB2025; inferred from the human pair; PMID 26296369
- LOC100511343: listed by ConnectomeDB2025; inferred from the human pair; PMID 11141076
- MCAM: listed by ConnectomeDB2025; inferred from the human pair; PMID 27151304
- SIGLEC5: listed by ConnectomeDB2025; inferred from the human pair; PMID 24216507
- TLR4 (Toll-like receptor 4): listed by ConnectomeDB2025; inferred from the human pair; PMID 17767165, 28137827